Tetrahydrofolate biosynthesis in Halomonas beimenensis

Class: Cofactor biosynthesis. Proteins placed by automatic annotation (unreviewed entries).

Sub-pathway: 2-amino-4-hydroxy-6-hydroxymethyl-7,8-dihydropteridine diphosphate from 7,8-dihydroneopterin triphosphate
Step 3 of 4: dihydroneopterin aldolase (EC 4.1.2.25); 7,8-dihydroneopterin epimerase (EC 5.1.99.8). Genes: folB (BEI_0766, A0A291P4C7)
  7,8-dihydroneopterin = 6-hydroxymethyl-7,8-dihydropterin + glycolaldehyde [RHEA:10540]
  7,8-dihydroneopterin = 7,8-dihydromonapterin [RHEA:45328]

Sub-pathway: 7,8-dihydrofolate from 2-amino-4-hydroxy-6-hydroxymethyl-7,8-dihydropteridine diphosphate and 4-aminobenzoate
Step 1 of 2: dihydropteroate synthase (EC 2.5.1.15). Genes: folP (BEI_0178, A0A291P2S7)
  (7,8-dihydropterin-6-yl)methyl diphosphate + 4-aminobenzoate = 7,8-dihydropteroate + diphosphate [RHEA:19949]
Step 2 of 2: tetrahydrofolate synthase (EC 6.3.2.17); dihydrofolate synthase (EC 6.3.2.12). Genes: folC (BEI_2113, A0A291P883)
  (6S)-5,6,7,8-tetrahydrofolyl-(gamma-L-Glu)(n) + L-glutamate + ATP = (6S)-5,6,7,8-tetrahydrofolyl-(gamma-L-Glu)(n+1) + ADP + phosphate + H(+) [RHEA:10580]
  7,8-dihydropteroate + L-glutamate + ATP = 7,8-dihydrofolate + ADP + phosphate + H(+) [RHEA:23584]
  10-formyltetrahydrofolyl-(gamma-L-Glu)(n) + L-glutamate + ATP = 10-formyltetrahydrofolyl-(gamma-L-Glu)(n+1) + ADP + phosphate + H(+) [RHEA:51904]
  (6R)-5,10-methylenetetrahydrofolyl-(gamma-L-Glu)(n) + L-glutamate + ATP = (6R)-5,10-methylenetetrahydrofolyl-(gamma-L-Glu)(n+1) + ADP + phosphate + H(+) [RHEA:51912]

Sub-pathway: 5,6,7,8-tetrahydrofolate from 7,8-dihydrofolate
Step 1 of 1: dihydrofolate reductase (EC 1.5.1.3). Genes: folA (BEI_2818, A0A291PAA1)
  (6S)-5,6,7,8-tetrahydrofolate + NADP(+) = 7,8-dihydrofolate + NADPH + H(+) [RHEA:15009]

Not placed at a step:
Other members. Genes: folK1 (BEI_0194, A0A291P2S0), folK2 (BEI_0765, A0A291P4H2)
